# Agrn
Organism: Rattus norvegicus (translated from human by orthology)
Identifier: D4A2F1

Regulation collected from pathway and interaction resources:
- Signalling regulators without a cited paper, each inhibits Agrn: Actn1 [Wang]
- A6JNT8 regulates transcription of Agrn [PAZAR; PMID 19505939]
- Esr2 regulates transcription of Agrn [PAZAR; PMID 21235772]
- Binding partners, no direction known: Atn1 [HPRD, SPIKE; PMID 16713569]